Regulon: 30190.t000027 targets (part 1 of 2)
Species: Ricinus communis
Database: PlantRegMap
Method: promoter scan with the factor's binding motif, no further support

Genes with the motif in their promoter (2456):
30170.t000575, 29756.t000033, 33454.t000002, 30421.t000001, 59179.t000001, 32670.t000002, 30350.t000001, 35096.t000001, 30739.t000001, 29341.t000002, 31632.t000002, 30169.t000329, 33256.t000001, 59806.t000002, 29475.t000009, 39094.t000001, 49490.t000002, 34120.t000002, 33765.t000002, 57390.t000001, 28155.t000002, 44001.t000001, 27653.t000001, 51713.t000001, 32194.t000001,
28368.t000002, 33333.t000002, 36028.t000001, 35286.t000001, 37587.t000001, 27556.t000002, 28941.t000003, 32892.t000001, 51908.t000001, 30493.t000003, 45572.t000002, 30316.t000001, 43554.t000001, 28065.t000004, 32369.t000001, 35751.t000001, 31561.t000002, 27580.t000002, 32507.t000001, 41840.t000001, 29340.t000001, 30057.t000002, 50352.t000002, 30076.t000243, 28043.t000003,
27452.t000001, 33735.t000001, 35681.t000002, 30520.t000002, 31360.t000001, 30827.t000001, 57322.t000001, 29726.t000096, 34533.t000001, 42337.t000001, 46385.t000001, 29908.t000290, 42064.t000002, 29729.t000118, 35954.t000001, 35566.t000001, 35464.t000002, 35073.t000002, 52373.t000001, 54100.t000002, 35878.t000003, 29816.t000002, 56861.t000001, 31440.t000001, 40772.t000003,
31743.t000001, 35543.t000002, 32236.t000001, 30689.t000001, 37553.t000001, 49085.t000001, 32252.t000001, 32085.t000001, 31422.t000001, 27847.t000003, 28043.t000002, 49539.t000001, 30730.t000002, 29815.t000008, 34493.t000001, 29603.t000010, 36055.t000001, 33309.t000003, 32566.t000001, 54792.t000001, 58888.t000002, 39581.t000001, 33092.t000001, 30645.t000001, 30455.t000001,
51012.t000001, 45121.t000001, 31711.t000001, 27567.t000003, 35912.t000001, 35417.t000001, 28568.t000001, 35484.t000001, 58128.t000001, 32276.t000002, 32871.t000001, 30068.t000068, 35793.t000001, 31222.t000002, 28334.t000004, 58996.t000001, 29822.t000176, 33625.t000002, 33863.t000001, 29646.t000039, 32864.t000001, 44638.t000002, 33450.t000001, 32622.t000001, 60437.t000001,
31464.t000002, 29026.t000001, 32872.t000003, 34608.t000001, 55046.t000001, 29801.t000170, 34811.t000003, 28872.t000014, 34852.t000003, 33390.t000001, 47909.t000002, 53641.t000001, 34198.t000002, 34238.t000001, 27914.t000009, 31301.t000001, 46823.t000001, 27490.t000002, 29948.t000013, 31967.t000002, 33264.t000002, 54675.t000001, 27466.t000001, 32140.t000001, 51468.t000002,
35203.t000001, 29588.t000008, 41777.t000001, 50826.t000002, 30170.t000463, 35434.t000002, 32749.t000001, 31304.t000001, 48030.t000001, 53615.t000001, 40849.t000001, 28532.t000002, 44295.t000002, 58174.t000001, 58888.t000001, 31778.t000002, 27571.t000004, 46083.t000001, 31058.t000002, 35859.t000001, 30304.t000001, 29921.t000001, 33333.t000001, 28901.t000005, 35987.t000001,
30179.t000014, 35386.t000001, 55478.t000001, 46885.t000001, 29374.t000002, 29907.t000004, 28422.t000002, 39144.t000001, 32642.t000001, 33748.t000001, 56423.t000001, 27467.t000010, 30319.t000001, 29668.t000013, 29908.t000091, 44820.t000001, 30147.t000695, 33847.t000002, 34404.t000001, 28368.t000001, 28082.t000005, 34473.t000001, 56170.t000001, 33549.t000002, 29785.t000037,
31409.t000003, 33983.t000001, 48140.t000001, 30073.t000113, 51430.t000002, 27442.t000002, 53094.t000001, 30658.t000001, 48992.t000002, 47198.t000001, 34973.t000002, 32665.t000002, 35045.t000001, 30076.t000228, 36209.t000001, 46650.t000001, 46975.t000001, 37151.t000003, 27668.t000004, 31168.t000002, 48823.t000002, 30561.t000002, 41777.t000002, 30131.t000124, 33823.t000001,
56774.t000001, 29889.t000073, 36215.t000001, 27403.t000001, 30903.t000002, 58261.t000001, 46546.t000001, 33267.t000001, 28596.t000002, 33259.t000001, 43877.t000001, 35395.t000001, 29680.t000015, 28961.t000002, 29350.t000003, 27472.t000005, 35878.t000002, 51797.t000001, 59831.t000001, 34657.t000001, 27645.t000004, 31573.t000001, 29703.t000072, 36806.t000001, 49104.t000001,
50011.t000001, 37443.t000001, 31475.t000001, 28992.t000001, 31948.t000002, 43328.t000002, 32381.t000001, 41527.t000001, 36019.t000001, 58613.t000001, 49177.t000001, 27880.t000006, 35464.t000001, 31608.t000002, 35043.t000002, 30178.t000016, 27823.t000002, 34735.t000002, 32910.t000001, 58470.t000001, 34469.t000001, 30699.t000001, 30463.t000001, 39803.t000001, 30444.t000001,
31730.t000002, 57956.t000002, 29739.t000196, 32372.t000001, 37750.t000002, 28003.t000004, 29738.t000044, 41973.t000001, 50526.t000001, 57381.t000001, 29912.t000095, 29908.t000059, 47040.t000002, 35429.t000001, 31012.t000002, 27456.t000002, 27390.t000002, 31222.t000001, 29964.t000004, 52266.t000001, 31711.t000002, 28043.t000001, 31346.t000001, 27674.t000002, 30597.t000001,
30616.t000002, 30929.t000002, 44011.t000002, 27798.t000022, 29851.t000075, 40835.t000001, 41408.t000001, 31563.t000002, 30128.t000107, 30042.t000029, 28577.t000001, 54425.t000002, 30452.t000001, 32679.t000001, 58944.t000001, 29724.t000002, 30190.t000250, 29908.t000114, 28944.t000005, 51815.t000001, 28753.t000003, 31167.t000002, 32759.t000001, 28255.t000002, 34857.t000002,
41498.t000001, 31127.t000002, 30128.t000181, 35400.t000002, 33620.t000001, 30302.t000001, 35543.t000001, 34987.t000002, 48125.t000001, 34734.t000002, 30170.t000160, 38730.t000001, 29842.t000079, 29940.t000004, 29646.t000050, 44410.t000001, 35992.t000001, 47690.t000001, 29022.t000001, 44849.t000001, 32713.t000001, 30068.t000055, 39703.t000001, 31113.t000001, 31101.t000001,
51233.t000001, 33593.t000001, 44773.t000002, 29100.t000006, 28901.t000003, 29883.t000044, 53810.t000001, 44217.t000001, 28545.t000002, 29680.t000072, 29999.t000008, 27689.t000004, 58671.t000001, 31026.t000002, 51811.t000002, 49994.t000001, 54140.t000001, 29736.t000097, 30143.t000028, 27645.t000002, 44773.t000001, 33033.t000001, 27835.t000001, 31843.t000001, 31556.t000002,
45136.t000002, 35002.t000002, 31923.t000001, 36412.t000001, 30170.t000168, 35939.t000002, 47019.t000001, 28944.t000003, 42365.t000001, 52469.t000002, 54962.t000001, 28998.t000001, 43366.t000001, 40904.t000001, 31440.t000002, 29612.t000001, 60495.t000001, 33330.t000001, 53916.t000002, 30750.t000001, 60098.t000002, 32463.t000003, 31063.t000001, 47630.t000001, 29687.t000017,
30598.t000001, 36650.t000002, 30091.t000006, 32479.t000001, 34323.t000002, 43451.t000001, 31102.t000002, 34515.t000001, 31443.t000001, 47458.t000001, 29647.t000008, 34898.t000001, 44638.t000001, 29728.t000010, 50329.t000001, 27530.t000001, 32152.t000001, 27390.t000001, 33925.t000001, 40233.t000001, 28382.t000003, 31691.t000001, 30847.t000001, 51636.t000001, 33261.t000002,
29726.t000108, 52947.t000001, 27659.t000002, 29056.t000002, 43495.t000001, 29598.t000007, 32772.t000001, 53691.t000001, 50526.t000002, 27380.t000004, 37768.t000001, 29662.t000010, 30312.t000001, 30170.t000194, 53704.t000001, 34658.t000003, 29951.t000004, 46523.t000001, 27575.t000002, 30966.t000002, 27380.t000003, 45426.t000001, 28072.t000001, 49854.t000001, 35471.t000001,
30346.t000001, 28323.t000002, 28858.t000002, 30753.t000002, 33001.t000002, 35102.t000002, 29657.t000002, 33651.t000001, 34145.t000001, 29736.t000083, 48774.t000001, 33053.t000001, 31345.t000001, 59773.t000001, 50853.t000001, 31925.t000001, 34151.t000002, 38840.t000002, 27823.t000001, 36072.t000001, 50873.t000002, 31556.t000001, 51198.t000002, 29221.t000001, 27839.t000004,
34146.t000001, 30025.t000007, 29785.t000019, 40735.t000001, 30055.t000076, 35794.t000002, 27915.t000002, 30147.t000802, 32164.t000002, 29736.t000061, 28854.t000003, 33943.t000001, 52272.t000001, 30063.t000034, 28166.t000051, 42682.t000001, 27386.t000002, 30169.t000384, 29119.t000004, 29851.t000018, 29119.t000002, 32191.t000001, 31560.t000002, 30146.t000112, 51433.t000003,
52857.t000002, 33312.t000001, 56611.t000001, 33275.t000002, 32308.t000001, 28959.t000005, 32804.t000001, 34973.t000001, 32439.t000001, 29933.t000086, 31089.t000001, 32055.t000001, 29095.t000001, 42789.t000001, 35473.t000001, 53212.t000001, 44599.t000001, 44469.t000001, 27875.t000001, 31328.t000001, 43718.t000001, 29851.t000134, 45277.t000001, 33544.t000002, 31329.t000001,
57447.t000001, 33521.t000002, 49994.t000002, 33387.t000002, 40097.t000001, 34172.t000002, 27883.t000005, 29986.t000049, 33382.t000001, 41246.t000001, 33323.t000001, 31419.t000001, 41854.t000001, 56647.t000002, 41315.t000001, 29527.t000002, 34735.t000001, 36016.t000001, 30712.t000001, 27823.t000003, 31475.t000002, 32430.t000001, 32094.t000001, 43638.t000001, 41226.t000002,
33458.t000002, 30339.t000001, 41498.t000002, 30336.t000001, 31193.t000001, 30099.t000013, 32791.t000001, 34550.t000002, 30068.t000019, 34818.t000001, 30125.t000011, 30733.t000002, 32999.t000003, 31112.t000001, 29986.t000078, 27812.t000001, 33580.t000001, 29889.t000161, 31457.t000001, 39578.t000001, 31333.t000001, 52913.t000001, 33526.t000002, 40282.t000001, 31279.t000001,
57127.t000001, 33569.t000002, 33108.t000001, 27934.t000004, 32226.t000002, 34739.t000002, 30174.t000517, 34813.t000002, 30209.t000031, 30558.t000001, 59334.t000002, 30128.t000267, 28740.t000001, 34330.t000002, 32556.t000001, 47354.t000001, 29877.t000009, 32859.t000002, 35286.t000002, 34009.t000002, 30894.t000001, 33452.t000002, 55486.t000002, 60451.t000001, 35459.t000001,
28506.t000004, 27672.t000001, 27391.t000002, 29983.t000180, 33566.t000003, 30169.t000258, 29673.t000033, 39114.t000002, 34653.t000002, 40997.t000002, 27475.t000001, 35088.t000001, 60103.t000002, 29031.t000002, 46950.t000001, 29675.t000009, 30360.t000001, 29681.t000045, 31270.t000001, 33161.t000002, 32656.t000001, 43328.t000001, 33407.t000002, 30959.t000001, 32281.t000001,
33273.t000002, 54332.t000002, 27630.t000001, 30156.t000058, 32496.t000004, 47019.t000002, 59026.t000001, 58916.t000002, 35220.t000003, 28443.t000002, 27692.t000002, 29755.t000017, 28658.t000001, 27571.t000002, 28761.t000001, 28109.t000002, 30128.t000302, 29983.t000124, 30190.t000028, 54885.t000002, 39531.t000001, 30170.t000597, 39941.t000002, 30912.t000002, 29794.t000015,
30520.t000001, 29728.t000002, 29790.t000028, 30976.t000002, 30131.t000365, 28521.t000003, 34254.t000001, 31168.t000001, 33458.t000001, 29411.t000001, 33507.t000001, 31292.t000001, 27659.t000003, 40922.t000001, 32319.t000001, 42300.t000001, 33878.t000001, 31341.t000001, 32665.t000001, 31129.t000001, 30169.t000340, 34763.t000002, 28550.t000001, 30154.t000030, 27732.t000001,
34837.t000002, 30313.t000001, 48663.t000002, 29900.t000036, 29056.t000005, 27910.t000002, 45361.t000001, 49274.t000001, 27518.t000002, 29196.t000004, 50675.t000002, 35734.t000001, 31630.t000001, 29129.t000002, 42862.t000001, 58438.t000001, 29836.t000001, 27914.t000022, 34222.t000001, 51468.t000001, 35681.t000001, 33134.t000001, 34416.t000001, 59362.t000002, 30147.t000701,
29807.t000019, 35024.t000001, 27940.t000010, 36431.t000001, 28964.t000004, 36128.t000001, 30939.t000002, 57355.t000001, 55307.t000001, 33474.t000001, 32670.t000001, 32244.t000004, 30246.t000001, 30570.t000001, 28313.t000001, 35899.t000002, 29018.t000001, 59109.t000001, 30730.t000001, 55721.t000002, 27518.t000001, 33656.t000001, 28993.t000001, 37131.t000001, 30695.t000002,
56893.t000002, 44852.t000002, 27391.t000003, 46215.t000002, 34259.t000002, 55794.t000001, 46758.t000001, 34730.t000001, 34637.t000002, 31471.t000002, 52950.t000001, 33060.t000001, 35462.t000002, 34355.t000002, 58455.t000001, 43080.t000001, 33377.t000002, 36462.t000001, 29869.t000021, 27659.t000004, 47744.t000001, 27915.t000004, 35272.t000001, 27672.t000004, 28489.t000003,
52098.t000001, 41640.t000001, 54665.t000001, 30929.t000001, 33451.t000003, 34155.t000002, 32445.t000001, 30074.t000039, 28942.t000002, 27698.t000003, 31082.t000001, 27472.t000011, 28373.t000003, 34403.t000001, 34804.t000001, 51554.t000002, 52136.t000001, 31870.t000001, 35256.t000001, 51420.t000001, 32806.t000001, 50227.t000001, 29838.t000056, 53094.t000002, 35102.t000001,
33297.t000001, 35746.t000002, 30848.t000001, 30301.t000002, 51811.t000001, 37884.t000001, 37478.t000001, 27440.t000001, 36320.t000002, 37325.t000001, 48361.t000002, 35096.t000002, 29126.t000001, 30055.t000043, 45030.t000001, 41490.t000001, 50984.t000001, 50021.t000001, 38507.t000001, 56853.t000002, 54080.t000001, 35938.t000001, 27553.t000017, 60240.t000001, 30128.t000196,
31129.t000002, 29711.t000006, 48739.t000005, 34920.t000002, 57372.t000001, 33527.t000001, 33826.t000002, 56393.t000001, 35973.t000001, 50131.t000001, 51919.t000001, 30205.t000011, 34880.t000001, 28702.t000002, 28943.t000001, 50938.t000001, 33496.t000002, 31113.t000002, 31778.t000001, 30450.t000001, 29836.t000004, 28913.t000002, 29637.t000045, 27567.t000004, 51078.t000002,
34024.t000002, 29780.t000028, 51585.t000001, 33454.t000001, 47147.t000002, 29792.t000004, 30138.t000007, 38390.t000001, 29315.t000003, 30444.t000002, 30889.t000001, 53642.t000001, 36097.t000002, 30374.t000001, 30726.t000003, 28913.t000001, 31678.t000001, 30450.t000002, 31890.t000001, 49142.t000001, 27666.t000002, 59743.t000001, 30347.t000002, 46616.t000001, 34443.t000001,
51064.t000001, 31107.t000002, 29780.t000078, 29631.t000049, 34900.t000002, 30658.t000002, 37773.t000001, 27935.t000002, 32769.t000002, 28422.t000001, 29625.t000031, 33374.t000002, 35489.t000001, 30938.t000001, 31185.t000001, 29883.t000046, 32294.t000001, 27504.t000023, 28791.t000002, 35318.t000002, 52611.t000002, 58113.t000002, 30040.t000002, 46608.t000002, 29736.t000052,
56923.t000002, 28065.t000001, 54272.t000002, 31742.t000001, 56884.t000001, 30170.t000639, 35193.t000001, 27509.t000003, 59403.t000001, 34356.t000001, 29942.t000008, 34554.t000001, 28961.t000003, 33297.t000002, 46351.t000001, 47514.t000001, 46283.t000001, 30665.t000001, 41441.t000001, 47455.t000001, 29801.t000178, 31380.t000001, 57773.t000001, 29385.t000002, 30634.t000001,
34024.t000001, 42993.t000001, 40772.t000001, 60609.t000001, 30357.t000001, 28082.t000004, 29827.t000132, 29794.t000142, 32506.t000001, 30575.t000001, 34234.t000001, 57372.t000002, 34947.t000002, 27472.t000015, 29687.t000016, 29842.t000196, 29904.t000020, 35625.t000001, 29264.t000001, 54346.t000001, 31082.t000002, 31187.t000002, 29929.t000090, 30128.t000176, 30170.t000047,
52801.t000001, 28577.t000002, 51171.t000001, 30597.t000003, 40698.t000001, 30674.t000001, 52834.t000001, 27440.t000002, 32049.t000001, 51228.t000002, 30032.t000002, 36299.t000001, 34937.t000001, 29929.t000089, 34443.t000002, 51529.t000001, 35899.t000001, 31343.t000001, 32164.t000003, 48901.t000001, 55571.t000001, 35848.t000001, 30128.t000289, 27380.t000005, 28859.t000010,
34899.t000001, 31976.t000001, 56354.t000001, 30205.t000053, 47378.t000001, 30561.t000003, 29232.t000002, 30818.t000001, 31210.t000001, 35868.t000001, 55661.t000002, 34894.t000001, 31279.t000002, 35939.t000001, 43392.t000002, 27575.t000001, 35401.t000001, 35913.t000001, 32579.t000002, 43526.t000001, 35351.t000001, 30853.t000001, 29923.t000031, 40162.t000001, 58465.t000001,
43325.t000001, 28550.t000002, 31218.t000001, 31026.t000001, 31200.t000001, 29333.t000032, 29983.t000179, 55693.t000002, 28065.t000006, 32823.t000001, 34801.t000001, 29889.t000176, 38390.t000002, 52209.t000001, 31461.t000001, 27490.t000004, 35005.t000001, 28920.t000003, 35840.t000001, 59948.t000001, 35811.t000003, 58614.t000001, 35209.t000002, 50975.t000001, 28320.t000005,
51102.t000001, 29385.t000003, 30750.t000002, 44852.t000001, 30301.t000001, 52703.t000001, 34930.t000002, 28675.t000003, 35209.t000001, 31926.t000002, 30936.t000002, 28815.t000001, 48636.t000001, 28657.t000004, 47961.t000002, 33527.t000002, 58784.t000001, 35261.t000002, 43265.t000001, 51433.t000002, 29794.t000197, 35853.t000001, 27434.t000002, 51636.t000002, 27464.t000001,
31058.t000001, 57442.t000001, 29100.t000002, 33674.t000002, 31028.t000001, 33605.t000001, 29832.t000016, 51499.t000001, 30685.t000002, 30111.t000007, 34254.t000003, 30420.t000001, 54067.t000002, 31092.t000001, 58868.t000001, 35826.t000002, 54921.t000001, 35928.t000001, 27462.t000003, 33005.t000001, 50355.t000001, 29164.t000003, 50272.t000002, 37443.t000002, 31102.t000001,
31562.t000002, 34415.t000001, 30129.t000025, 29180.t000001, 31488.t000001, 35711.t000001, 56427.t000001, 46946.t000001, 41056.t000001, 50731.t000002, 30804.t000001, 32509.t000001, 34907.t000002, 37955.t000002, 35094.t000002, 40218.t000001, 28301.t000001, 57459.t000001, 27880.t000004, 27497.t000001, 59552.t000001, 33645.t000002, 48724.t000001, 29100.t000008, 27473.t000001,
35794.t000001, 32291.t000002, 28901.t000001, 30170.t000184, 31902.t000001, 58886.t000002, 37951.t000001, 37586.t000001, 29619.t000001, 35690.t000001, 28003.t000005, 50720.t000001, 29801.t000148, 31339.t000002, 31398.t000001, 32152.t000002, 28756.t000003, 34714.t000003, 37151.t000001, 31632.t000001, 54756.t000001, 34985.t000002, 34235.t000002, 33376.t000001, 31025.t000001,
28537.t000001, 34829.t000001, 30131.t000384, 27521.t000001, 30607.t000002, 27674.t000001, 33584.t000003, 49854.t000003, 35853.t000002, 34921.t000002, 33481.t000001, 28082.t000001, 35272.t000002, 33210.t000002, 30174.t000097, 29848.t000216, 31969.t000002, 33412.t000002, 28629.t000012, 29759.t000009, 34637.t000003, 30042.t000016, 33821.t000001, 32465.t000002, 31062.t000001,
59848.t000001, 32564.t000002, 27923.t000003, 34987.t000003, 53815.t000001, 35908.t000002, 56269.t000001, 50029.t000001, 32353.t000002, 28941.t000002, 50857.t000001, 34898.t000002, 56992.t000001, 31192.t000001, 51960.t000002, 30689.t000002, 35225.t000001, 27580.t000001, 29785.t000027, 29031.t000006, 33823.t000002, 33960.t000003, 53553.t000001, 51554.t000001, 30284.t000001,
39934.t000002, 33079.t000001, 60043.t000001, 29630.t000014, 59259.t000001, 27924.t000001, 27384.t000003, 51554.t000003, 36942.t000001, 31867.t000001, 57300.t000001, 28961.t000001, 29411.t000003, 30076.t000001, 31745.t000003, 36406.t000001, 35792.t000002, 30935.t000002, 44684.t000002, 34880.t000002, 28944.t000002, 55994.t000001, 48215.t000002, 40643.t000001, 53229.t000001,
30131.t000175, 27605.t000003, 56517.t000001, 36421.t000002, 45140.t000001, 55621.t000002, 43408.t000001, 33830.t000001, 31547.t000001, 30060.t000030, 60567.t000001, 33627.t000001, 54425.t000001, 31083.t000003, 31379.t000002, 54814.t000002, 27431.t000006, 32697.t000001, 40709.t000001, 49681.t000001, 50514.t000001, 31662.t000001, 39500.t000001, 28629.t000001, 29238.t000002,
34488.t000001, 43325.t000002, 47040.t000001, 37964.t000001, 30525.t000001, 33034.t000001, 27623.t000003, 34462.t000002, 34340.t000001, 28872.t000015, 46263.t000001, 29129.t000001, 31009.t000002, 28414.t000001, 34172.t000003, 31403.t000001, 27446.t000025, 44673.t000001, 50199.t000001, 35912.t000002, 32094.t000002, 30833.t000001, 31535.t000002, 30354.t000001, 33098.t000001,
31349.t000001, 30147.t000646, 30174.t000292, 29933.t000059, 34741.t000002, 27444.t000003, 28201.t000002, 27689.t000005, 30314.t000001, 28714.t000005, 35280.t000001, 38705.t000003, 32628.t000001, 34382.t000002, 41201.t000002, 30074.t000037, 40871.t000001, 28658.t000002, 34632.t000001, 48739.t000002, 30071.t000026, 55879.t000003, 28815.t000004, 29004.t000004, 60098.t000001
